# Flagellar assembly - Pseudomonas atacamensis
KEGG pathway pata02040
Organism: Pseudomonas atacamensis (Prokaryotes > Bacteria > other Gammaproteobacteria > Pseudomonas)
Derived from the reference map by orthology, which does not show that the pathway is active here.
Only part of this genome's gene assignments is listed here.
Class: Cellular Processes > Cell motility

## Genes
* flgA (JWU58_07650): flagellar basal body P-ring formation protein FlgA [K02386]
* flgB (JWU58_07665): flagellar basal-body rod protein FlgB [K02387]
* flgC (JWU58_07670): flagellar basal-body rod protein FlgC [K02388]
* flgD (JWU58_07675): flagellar basal-body rod modification protein FlgD [K02389]
* flgE (JWU58_07680): flagellar hook protein FlgE [K02390]
* flgG (JWU58_20125): flagellar basal-body rod protein FlgG [K02392]
* flgH (JWU58_20120): flagellar L-ring protein FlgH [K02393]
* flgJ (JWU58_20110): peptidoglycan hydrolase FlgJ [K02395]
* flgK (JWU58_20105): flagellar hook-associated protein 1 [K02396]
* JWU58_20100: flagellar hook-associated protein 3 [K02397]
* flgM (JWU58_07645): flagellar biosynthesis anti-sigma factor FlgM [K02398]
* flhA (JWU58_19855): flagellar biosynthesis protein FlhA [K02400]
* flhB (JWU58_19880): flagellar biosynthesis protein FlhB [K02401]
* JWU58_19840: RNA polymerase sigma factor FliA [K02405]
* JWU58_20005: flagellin FliC [K02406]
* fliD (JWU58_19995): flagellar hook-associated protein 2 [K02407]
* fliE (JWU58_19965): flagellar hook-basal body complex protein FliE [K02408]
* fliF (JWU58_19960): flagellar M-ring protein FliF [K02409]
* fliG (JWU58_19955): flagellar motor switch protein FliG [K02410]
* fliH (JWU58_19950): flagellar assembly protein FliH [K02411]
* fliI (JWU58_19945): flagellum-specific ATP synthase [K02412; EC 7.4.2.8]
* fliJ (JWU58_19940): flagellar protein FliJ [K02413]
* JWU58_19920: flagellar hook-length control protein FliK [K02414]
* fliL (JWU58_01895): flagellar protein FliL [K02415]
* fliL (JWU58_19915): flagellar protein FliL [K02415]
* fliM (JWU58_19910): flagellar motor switch protein FliM [K02416]
* fliN (JWU58_19905): flagellar motor switch protein FliN [K02417]
* fliO (JWU58_19900): flagellar protein FliO/FliZ [K02418]
* fliP (JWU58_19895): flagellar biosynthesis protein FliP [K02419]
* fliQ (JWU58_19890): flagellar biosynthesis protein FliQ [K02420]
* fliR (JWU58_19885): flagellar biosynthesis protein FliR [K02421]
* fliS (JWU58_19990): flagellar secretion chaperone FliS [K02422]
* JWU58_19985: flagellar protein FliT [K02423]
* JWU58_02135: transporter substrate-binding domain-containing protein [K02424]
* tcyJ (JWU58_26160): cystine ABC transporter substrate-binding protein [K02424]
* JWU58_19815: flagellar motor protein [K02556]
* motA (JWU58_24860): flagellar motor stator protein MotA [K02556]
* motD (JWU58_19810): flagellar motor protein MotD [K02557]
* motB (JWU58_24855): flagellar motor protein MotB [K02557]
* rpoD (JWU58_03265): RNA polymerase sigma factor RpoD [K03086]
* JWU58_23225: RNA polymerase factor sigma-54 [K03092]
* JWU58_19980: sigma-54-dependent Fis family transcriptional regulator [K10941]
* JWU58_19970: sigma-54-dependent Fis family transcriptional regulator [K10943]
* JWU58_06405: OmpA family protein [K21218]
